UDP-alpha-D-glucuronate biosynthesis in Nereida ignava

Class: Nucleotide-sugar biosynthesis. Proteins placed by automatic annotation (unreviewed entries).

Sub-pathway: UDP-alpha-D-glucuronate from UDP-alpha-D-glucose
Step 1 of 1: UDP-glucose 6-dehydrogenase (EC 1.1.1.22). Genes: tuaD (NIG5292_01530, A0A0U1NL90)
  UDP-alpha-D-glucose + 2 NAD(+) + H2O = UDP-alpha-D-glucuronate + 2 NADH + 3 H(+) [RHEA:23596]
